# Thiamine metabolism - Rhizosphaericola mali
KEGG pathway arac00730
Organism: Rhizosphaericola mali (Prokaryotes > Bacteria > Bacteroidota > Rhizosphaericola)
The steps and any description are KEGG's general ones. This genome's genes are matched to them by orthology.
Class: Metabolism > Metabolism of cofactors and vitamins

Thiamine salvage pathway, HMP/HET => TMP (module M00899, complete in this genome)
1) 5-(2-Hydroxyethyl)-4-methylthiazole => 4-Methyl-5-(2-phosphooxyethyl)thiazole. ATP + 5-(2-Hydroxyethyl)-4-methylthiazole <=> ADP + 4-Methyl-5-(2-phosphooxyethyl)thiazole (R04448, EC 2.7.1.50). Catalysed by hydroxyethylthiazole kinase: thiM (E0W69_005520).
2) New starting compound: 4-Amino-5-hydroxymethyl-2-methylpyrimidine => 4-Amino-2-methyl-5-(phosphooxymethyl)pyrimidine. ATP + 4-Amino-5-hydroxymethyl-2-methylpyrimidine <=> ADP + 4-Amino-2-methyl-5-(phosphooxymethyl)pyrimidine (R03471, EC 2.7.1.49). Catalysed by hydroxymethylpyrimidine/phosphomethylpyrimidine kinase: thiD (E0W69_005530).
3) 4-Amino-2-methyl-5-(phosphooxymethyl)pyrimidine => 4-Amino-5-hydroxymethyl-2-methylpyrimidine diphosphate. ATP + 4-Amino-2-methyl-5-(phosphooxymethyl)pyrimidine <=> ADP + 4-Amino-5-hydroxymethyl-2-methylpyrimidine diphosphate (R04509, EC 2.7.4.7). Catalysed by hydroxymethylpyrimidine/phosphomethylpyrimidine kinase: thiD.
4) 4-Amino-5-hydroxymethyl-2-methylpyrimidine diphosphate + 4-Methyl-5-(2-phosphooxyethyl)thiazole => Thiamin monophosphate. 4-Amino-5-hydroxymethyl-2-methylpyrimidine diphosphate + 4-Methyl-5-(2-phosphooxyethyl)thiazole <=> Diphosphate + Thiamin monophosphate (R03223, EC 2.5.1.3). Catalysed by thiamine-phosphate pyrophosphorylase: thiE (E0W69_005525).

Thiamine biosynthesis, archaea, AIR (+ NAD+) => TMP/TPP (module M00896, partly present)
1) Glycine + NAD+ => ADP-5-ethyl-4-methylthiazole-2-carboxylate. Reaction R12026. No gene is listed for this step.
2) ADP-5-ethyl-4-methylthiazole-2-carboxylate => 2-(2-Carboxy-4-methylthiazol-5-yl)ethyl phosphate. Reaction R10711. No gene is listed for this step.
3) New starting compound: Aminoimidazole ribotide => 4-Amino-2-methyl-5-(phosphooxymethyl)pyrimidine. Reaction R03472. No gene is listed for this step.
4) 4-Amino-2-methyl-5-(phosphooxymethyl)pyrimidine => 4-Amino-5-hydroxymethyl-2-methylpyrimidine diphosphate. Reaction R04509 (thiD), as in step 3 of module M00899.
5) 4-Amino-5-hydroxymethyl-2-methylpyrimidine diphosphate + 2-(2-Carboxy-4-methylthiazol-5-yl)ethyl phosphate => Thiamin monophosphate. 4-Amino-5-hydroxymethyl-2-methylpyrimidine diphosphate + 2-(2-Carboxy-4-methylthiazol-5-yl)ethyl phosphate <=> Thiamin monophosphate + Diphosphate + CO2 (R10712, EC 2.5.1.3). Catalysed by thiamine-phosphate pyrophosphorylase: thiE.
6) Thiamin monophosphate => Thiamin diphosphate. ATP + Thiamin monophosphate <=> ADP + Thiamin diphosphate (R00617, EC 2.7.4.16). Catalysed by thiamine-monophosphate kinase: thiL (E0W69_016635).

Further reactions
- Thiamin monophosphate => Thiamine. Thiamin monophosphate + H2O <=> Thiamine + Orthophosphate (R02135, EC 3.1.3.100). Catalysed by ribosome biogenesis GTPase / thiamine phosphate phosphatase: rsgA (E0W69_016365).
- Thiamin diphosphate => Thiamin monophosphate. Thiamin diphosphate + H2O <=> Thiamin monophosphate + Orthophosphate (R00615, EC 3.6.1.-). Catalysed by ribosome biogenesis GTPase / thiamine phosphate phosphatase: rsgA.
- Thiamin diphosphate => Thiamin triphosphate. Thiamin diphosphate + ADP <=> Thiamin triphosphate + AMP (R11319, EC 2.7.4.3). Catalysed by adenylate kinase: E0W69_014945.
- Thiamine => 4-Amino-5-hydroxymethyl-2-methylpyrimidine + 5-(2-Hydroxyethyl)-4-methylthiazole. Thiamine + H2O <=> 4-Amino-5-hydroxymethyl-2-methylpyrimidine + 5-(2-Hydroxyethyl)-4-methylthiazole + H+ (R02133, EC 3.5.99.2). Catalysed by thiaminase (transcriptional activator TenA): tenA (E0W69_005535).
- 4-Amino-5-aminomethyl-2-methylpyrimidine => 4-Amino-5-hydroxymethyl-2-methylpyrimidine. 4-Amino-5-aminomethyl-2-methylpyrimidine + H2O <=> 4-Amino-5-hydroxymethyl-2-methylpyrimidine + Ammonia (R09993, EC 3.5.99.2). Catalysed by thiaminase (transcriptional activator TenA): tenA.
- D-Glyceraldehyde 3-phosphate + Pyruvate => 1-Deoxy-D-xylulose 5-phosphate. Pyruvate + D-Glyceraldehyde 3-phosphate <=> 1-Deoxy-D-xylulose 5-phosphate + CO2 (R05636, EC 2.2.1.7). Catalysed by 1-deoxy-D-xylulose-5-phosphate synthase: E0W69_015595.
- [Enzyme]-cysteine + L-Cysteine => [Enzyme]-S-sulfanylcysteine. [Enzyme]-cysteine + L-Cysteine <=> [Enzyme]-S-sulfanylcysteine + L-Alanine (R07460, EC 2.8.1.7). Catalysed by cysteine desulfurase: E0W69_003000, E0W69_009955, E0W69_010430.

Modules complete in this genome
- Thiamine salvage pathway, HMP/HET => TMP (M00899)
